Thiamine metabolism in Saccharomyces cerevisiae S288C
Subsystem of ecMitoYeast (mitoYeast-GEM), a genome-scale metabolic model of Saccharomyces cerevisiae S288C. It holds 25 reactions and 13 genes.

1. acid phosphatase (secreted) (arm)
   FMN + H2O → pmet_r_0116  (extracellular)
   Genes: PHO5 or PHO11 or PHO3 or PHO12

2. acid phosphatase (secreted) (No1)
   2.9899e-07 holo_prot_P00635 [cytoplasm] + pmet_r_0116 [extracellular] → phosphate [extracellular] + riboflavin [extracellular]
   Genes: PHO5

3. acid phosphatase (secreted) (No2)
   2.9899e-07 holo_prot_P35842 [cytoplasm] + pmet_r_0116 [extracellular] → phosphate [extracellular] + riboflavin [extracellular]
   Genes: PHO11

4. acid phosphatase (secreted) (No3)
   2.9899e-07 holo_prot_P24031 [cytoplasm] + pmet_r_0116 [extracellular] → phosphate [extracellular] + riboflavin [extracellular]
   Genes: PHO3

5. acid phosphatase (secreted) (No4)
   2.9899e-07 holo_prot_P38693 [cytoplasm] + pmet_r_0116 [extracellular] → phosphate [extracellular] + riboflavin [extracellular]
   Genes: PHO12

6. adenylate kinase (arm)
   AMP + ATP → pmet_r_0148  (cytoplasm)
   Genes: FAP7 or ADK1

7. adenylate kinase (No1)
   5.5556e-06 holo_prot_Q12055 + pmet_r_0148 → 2 ADP  (cytoplasm)
   Genes: FAP7

8. adenylate kinase (No2)
   5.5556e-06 holo_prot_P07170 + pmet_r_0148 → 2 ADP  (cytoplasm)
   Genes: ADK1

9. adenylate kinase (GTP) (No1)
   AMP + GTP + 2.3742e-06 holo_prot_P26364 → ADP + GDP  (mitochondrion)
   Genes: ADK2

10. alkaline phosphatase (dihydroneopterin) (No1)
   7,8-dihydroneopterin 3'-triphosphate + 3 H2O + 2.3511e-06 holo_prot_P11491 → 7,8-dihydroneopterin + 2 H+ + 3 phosphate  (cytoplasm)
   Genes: PHO8

11. hydroxyethylthiazole kinase (No1)
   5-(2-hydroxyethyl)-4-methylthiazole + ATP + 6.6908e-05 holo_prot_P41835 → 4-methyl-5-(2-phosphonooxyethyl)thiazole + ADP + H+  (cytoplasm)
   Genes: THI6

12. thiamine-phosphate diphosphorylase (No1)
   4-amino-2-methyl-5-diphosphomethylpyrimidine + 4-methyl-5-(2-phosphonooxyethyl)thiazole + H+ + 6.6908e-05 holo_prot_P41835 → diphosphate + TMP  (cytoplasm)
   Genes: THI6

13. hydroxymethylpyrimidine kinase (ATP) (arm)
   4-amino-5-hydroxymethyl-2-methylpyrimidine + ATP → pmet_r_0561  (cytoplasm)
   Genes: THI20 or THI21 or THI22

14. hydroxymethylpyrimidine kinase (ATP) (No1)
   0.00064599 holo_prot_Q08224 + pmet_r_0561 → 4-amino-2-methyl-5-phosphomethylpyrimidine + ADP + H+  (cytoplasm)
   Genes: THI20

15. phosphomethylpyrimidine kinase (arm)
   4-amino-2-methyl-5-phosphomethylpyrimidine + ATP → pmet_r_0903  (cytoplasm)
   Genes: THI20 or THI21 or THI22

16. phosphomethylpyrimidine kinase (No1)
   0.00064599 holo_prot_Q08224 + pmet_r_0903 → 4-amino-2-methyl-5-diphosphomethylpyrimidine + ADP  (cytoplasm)
   Genes: THI20

17. phosphomethylpyrimidine kinase (No2)
   0.00064599 holo_prot_Q08975 + pmet_r_0903 → 4-amino-2-methyl-5-diphosphomethylpyrimidine + ADP  (cytoplasm)
   Genes: THI21

18. phosphomethylpyrimidine kinase (No3)
   0.00064599 holo_prot_Q06490 + pmet_r_0903 → 4-amino-2-methyl-5-diphosphomethylpyrimidine + ADP  (cytoplasm)
   Genes: THI22

19. hydroxymethylpyrimidine kinase (ATP) (No2)
   0.00064599 holo_prot_Q08975 + pmet_r_0561 → 4-amino-2-methyl-5-phosphomethylpyrimidine + ADP + H+  (cytoplasm)
   Genes: THI21

20. hydroxymethylpyrimidine kinase (ATP) (No3)
   0.00064599 holo_prot_Q06490 + pmet_r_0561 → 4-amino-2-methyl-5-phosphomethylpyrimidine + ADP + H+  (cytoplasm)
   Genes: THI22

21. thiamin diphosphatase (No1)
   2 H2O [extracellular] + TDP [extracellular] + 4.0258e-06 holo_prot_P24031 [cytoplasm] → H+ [extracellular] + 2 phosphate [extracellular] + thiamine [extracellular]
   Genes: PHO3

22. thiamin phosphatase (No1)
   H2O [extracellular] + TMP [extracellular] + 2.9899e-07 holo_prot_P24031 [cytoplasm] → phosphate [extracellular] + thiamine [extracellular]
   Genes: PHO3

23. thiamine diphosphokinase (No1)
   ATP + thiamine + 0.0040258 holo_prot_P35202 → AMP + H+ + TDP  (cytoplasm)
   Genes: THI80

24. thiamine-diphosphate kinase (No1)
   ATP + TDP + 0.0040258 holo_prot_P35202 → ADP + thiamine(1+) triphosphate(4-)  (cytoplasm)
   Genes: THI80

25. adenylate kinase (GTP) (reversible) (No1)
   ADP + GDP + 2.3742e-06 holo_prot_P26364 → AMP + GTP  (mitochondrion)
   Genes: ADK2

Genes: PHO5, PHO11, PHO3, PHO12, FAP7, ADK1, ADK2, PHO8, THI6, THI20, THI21, THI22, THI80